Pentose and glucuronate interconversions - Pediococcus acidilactici
KEGG pathway paci00040
Organism: Pediococcus acidilactici (Prokaryotes > Bacteria > Bacilli > Pediococcus)
Projected from a reference pathway through KEGG orthologs, so not all of it need apply to this organism.
Class: Metabolism > Carbohydrate metabolism

[Glucuronate degradation, glucuronate => pyruvate + glyceraldehyde-3P (module M00061, complete in this genome)]
1. D-Glucuronate <=> D-Fructuronate (R01482, EC 5.3.1.12). Catalysed by glucuronate isomerase: A4V11_06455.
2. D-Fructuronate <=> D-Mannonate. D-Mannonate + NAD+ <=> D-Fructuronate + NADH + H+ (R02454, EC 1.1.1.57). Catalysed by fructuronate reductase: A4V11_06450.
3. D-Mannonate <=> 2-Dehydro-3-deoxy-D-gluconate. D-Mannonate <=> 2-Dehydro-3-deoxy-D-gluconate + H2O (R05606, EC 4.2.1.8). Catalysed by mannonate dehydratase: A4V11_00480.
4. 2-Dehydro-3-deoxy-D-gluconate <=> 2-Dehydro-3-deoxy-6-phospho-D-gluconate. ATP + 2-Dehydro-3-deoxy-D-gluconate <=> ADP + 2-Dehydro-3-deoxy-6-phospho-D-gluconate (R01541, EC 2.7.1.45). Catalysed by 2-dehydro-3-deoxygluconokinase: A4V11_00295, A4V11_00355.
5. 2-Dehydro-3-deoxy-6-phospho-D-gluconate <=> Pyruvate + D-Glyceraldehyde 3-phosphate. 2-Dehydro-3-deoxy-6-phospho-D-gluconate <=> D-Glyceraldehyde 3-phosphate + Pyruvate (R05605, EC 4.1.2.14). Catalysed by 2-dehydro-3-deoxyphosphogluconate aldolase / (4S)-4-hydroxy-2-oxoglutarate aldolase: A4V11_00280.

[Further reactions]
  D-Xylulose <=> D-Xylulose 5-phosphate. ATP + D-Xylulose <=> ADP + D-Xylulose 5-phosphate (R01639, EC 2.7.1.17). Catalysed by xylulokinase: A4V11_07535, A4V11_06260.
  D-Glucose 1-phosphate => UDP-glucose. UTP + D-Glucose 1-phosphate <=> Diphosphate + UDP-glucose (R00289, EC 2.7.7.9). Catalysed by UTP--glucose-1-phosphate uridylyltransferase: A4V11_09005.
  D-Galacturonate <=> D-Tagaturonate (R01983, EC 5.3.1.12). Catalysed by glucuronate isomerase: A4V11_06455.
  L-Xylulose <=> L-Xylulose 1-phosphate. ATP + L-Xylulose <=> ADP + L-Xylulose 1-phosphate (R01902, EC 2.7.1.5). Catalysed by rhamnulokinase: A4V11_00215.
  L-Xylulose 1-phosphate <=> Glycerone phosphate + Glycolaldehyde (R01785, EC 4.1.2.19). Catalysed by rhamnulose-1-phosphate aldolase: A4V11_00230.
  D-Xylose <=> D-Xylulose (R01432, EC 5.3.1.5). Catalysed by xylose isomerase: A4V11_07530, A4V11_06265.
  5-Dehydro-4-deoxy-D-glucuronate <=> (4S)-4,6-Dihydroxy-2,5-dioxohexanoate (R04383, EC 5.3.1.17). Catalysed by 4-deoxy-L-threo-5-hexosulose-uronate ketol-isomerase: A4V11_00285.
  2-Dehydro-3-deoxy-D-gluconate <=> (4S)-4,6-Dihydroxy-2,5-dioxohexanoate. 2-Dehydro-3-deoxy-D-gluconate + NAD+ <=> (4S)-4,6-Dihydroxy-2,5-dioxohexanoate + NADH + H+ (R01542, EC 1.1.1.127). Catalysed by 2-dehydro-3-deoxy-D-gluconate 5-dehydrogenase: A4V11_00290.
  D-Tagaturonate <=> D-Fructuronate (R11624, EC 5.1.2.7). Catalysed by tagaturonate epimerase: A4V11_06460.
  D-Ribulose 5-phosphate <=> D-Xylulose 5-phosphate (R01529, EC 5.1.3.1). Catalysed by ribulose-phosphate 3-epimerase: A4V11_01095.
  L-Arabinose <=> L-Ribulose (R01761, EC 5.3.1.4). Catalysed by L-arabinose isomerase: A4V11_00160.
  L-Ribulose 5-phosphate <=> D-Xylulose 5-phosphate (R05850, EC 5.1.3.4). Catalysed by L-ribulose-5-phosphate 4-epimerase: araD (A4V11_00155).

[Modules complete in this genome]
  Glucuronate degradation, glucuronate => pyruvate + glyceraldehyde-3P (M00061)
